Organism: Paraneptunicella aestuarii NBU2194, genome GCF_019900845.1 (Gammaproteobacteria); 5 of 12 orthologous groups of one pathway present.

- MenH, 2-succinyl-6-hydroxy-2,4-cyclohexadiene-1-carboxylate synthase (COG0596; EC 4.2.99.20): KIH87_RS00470 (WP_232359584.1, 277 aa), KIH87_RS00970 (WP_232359673.1, 315 aa), KIH87_RS05155 (WP_232360470.1, 304 aa), KIH87_RS05490 (WP_232360533.1, 280 aa), KIH87_RS10985 (WP_232357924.1, 255 aa), KIH87_RS11040 (WP_232357935.1, 268 aa), KIH87_RS12065 (WP_232358117.1, 251 aa), KIH87_RS13675 (WP_232358423.1, 242 aa), KIH87_RS14890 (WP_232358639.1, 290 aa), KIH87_RS18420 (WP_232359312.1, 312 aa), KIH87_RS18675 (WP_232359361.1, 332 aa), KIH87_RS18680 (WP_232359362.1, 309 aa)
  5-enolpyruvoyl-6-hydroxy-2-succinyl-cyclohex-3-ene-1-carboxylate = (1R,6R)-6-hydroxy-2-succinyl-cyclohexa-2,4-diene-1-carboxylate + pyruvate
- MenE/FadK, O-succinylbenzoic acid-CoA ligase (COG0318; EC 6.2.1.26): KIH87_RS02565 (WP_232359980.1, 520 aa), KIH87_RS03600 (WP_232360168.1, 5443 aa), KIH87_RS03845 (WP_232360216.1, 474 aa), KIH87_RS05495 (WP_232360534.1, 549 aa), KIH87_RS06360 (WP_232360695.1, 3001 aa), KIH87_RS10585 (WP_269751496.1, 827 aa), KIH87_RS10610 (WP_232357864.1, 565 aa), KIH87_RS10645 (WP_269751473.1, 2983 aa), KIH87_RS11355 (WP_232357987.1, 543 aa), KIH87_RS12120 (WP_232358128.1, 461 aa), KIH87_RS13380 (WP_232358365.1, 529 aa), KIH87_RS19425 (WP_269751471.1, 1584 aa)
  2-succinylbenzoate + ATP + CoA = 2-succinylbenzoyl-CoA + AMP + diphosphate
- FadM, 1,4-dihydroxy-2-naphthoyl-CoA hydrolase (COG0824; EC 3.1.2.28): KIH87_RS01420 (WP_232359758.1, 131 aa), KIH87_RS11320 (WP_232357980.1, 139 aa)
  1,4-dihydroxy-2-naphthoyl-CoA + H2O = 1,4-dihydroxy-2-naphthoate + CoA + H(+)
- Add, 6-amino-6-deoxyfutalosine deaminase (COG1816; EC 3.5.4.40): KIH87_RS03400 (WP_232361423.1, 330 aa), KIH87_RS09540 (WP_232361304.1, 331 aa), KIH87_RS19195 (WP_232359461.1, 503 aa)
  6-amino-6-deoxyfutalosine + H2O + H(+) = futalosine + NH4(+)
- MtnN, Futalosine hydrolase (COG0775; EC 3.2.2.26): KIH87_RS03140 (WP_232360083.1, 232 aa)
  futalosine + H2O = dehypoxanthine futalosine + hypoxanthine
Not found in this genome: MenF (COG1169), MenD (COG1165), MenC (COG1441), MenB (COG0447), MenA (COG1575), MqnA (COG1427), MqnD (COG2107)

Pathway or system: Menaquinone biosynthesis.
